Sulfate assimilation in Elsinoe batatas

Class: Sulfur metabolism. Proteins placed by automatic annotation (unreviewed entries).

Member: sulfate adenylyltransferase (EC 2.7.7.4); adenylyl-sulfate kinase (EC 2.7.1.25). Genes: MET3 (KVT40_007367, A0A8K0PA79)
  sulfate + ATP + H(+) = adenosine 5'-phosphosulfate + diphosphate [RHEA:18133]
  adenosine 5'-phosphosulfate + ATP = 3'-phosphoadenylyl sulfate + ADP + H(+) [RHEA:24152]
